Lysine biosynthesis - Candidatus Desulfofervidus auxilii
KEGG pathway daw00300
Organism: Candidatus Desulfofervidus auxilii (Prokaryotes > Bacteria > Thermodesulfobacteriota > Desulfofervidus)
Derived from the reference map by orthology, which does not show that the pathway is active here.
Only part of this genome's gene assignments is listed here.
Class: Metabolism > Amino acid metabolism

Reactions
  N-Succinyl-2-L-amino-6-oxoheptanedioate <=> N-Succinyl-LL-2,6-diaminoheptanedioate. N-Succinyl-LL-2,6-diaminoheptanedioate + 2-Oxoglutarate <=> N-Succinyl-2-L-amino-6-oxoheptanedioate + L-Glutamate (R04475, EC 2.6.1.17). Catalysed by acetylornithine/N-succinyldiaminopimelate aminotransferase: HS1_000535.
  UDP-N-acetylmuramoyl-L-alanyl-gamma-D-glutamyl-meso-2,6-diaminopimelate => UDP-N-acetylmuramoyl-L-alanyl-D-glutamyl-6-carboxy-L-lysyl-D-alanyl-D-alanine. ATP + UDP-N-acetylmuramoyl-L-alanyl-gamma-D-glutamyl-meso-2,6-diaminopimelate + D-Alanyl-D-alanine <=> ADP + Orthophosphate + UDP-N-acetylmuramoyl-L-alanyl-D-glutamyl-6-carboxy-L-lysyl-D-alanyl-D-alanine (R04617, EC 6.3.2.10). Catalysed by UDP-N-acetylmuramoyl-tripeptide--D-alanyl-D-alanine ligase: HS1_002198.
  L-Homoserine <=> L-Aspartate 4-semialdehyde. L-Homoserine + NAD+ <=> L-Aspartate 4-semialdehyde + NADH + H+ (R01773, EC 1.1.1.3). Catalysed by homoserine dehydrogenase: HS1_002503.
  L-Homoserine <=> L-Aspartate 4-semialdehyde. L-Homoserine + NADP+ <=> L-Aspartate 4-semialdehyde + NADPH + H+ (R01775, EC 1.1.1.3). Catalysed by homoserine dehydrogenase: HS1_002503.
